Cell wall biosynthesis in Nesterenkonia massiliensis NP1
Subsystem of AGORA2 Nesterenkonia massiliensis NP1, a genome-scale metabolic model of Nesterenkonia massiliensis NP1, version 2.01. It holds 47 reactions and 15 genes.
Reactions are grouped by the subsystem they have in other AGORA2 strains.

- N-Acetyl-beta-D-mannosaminyl-1,4-N-acetyl-D- glucosaminyldiphosphoundecaprenol + 45 CDPglycerol <-> 45 CMP + 45 H+ + Prenol-45n teichoic acid in the cytoplasm. CDP-glycerol polyglycerophosphate glycerophosphotransferase, no gene assigned. MetaNetX MNXR28650.
- 45 D-alanine + 45 ATP + Prenol-45n teichoic acid -> 45 AMP + 45 H2O + 45 Diphosphate + Prenol-45n teichoic acid-alanine substituted in the cytoplasm. D-alanine-polyphosphoribitol ligase, no gene assigned. MetaNetX MNXR28649.
- Peptidoglycan polymer (n-1 subunits) + Prenol-45n teichoic acid-alanine substituted <-> glycerol teichoic acid (n=45), linked, D-ala substituted + Undecaprenyl phosphate in the cytoplasm. Teichoic acid D-alanine substituted export, encoded by unknown gene and TX78_RS00875. MetaNetX MNXR28654.
- UDP-N-acetyl-alpha-D-glucosamine(2-) + Undecaprenyl phosphate -> UMP + Undecaprenyl diphospho N-acetyl-glucosamine in the cytoplasm. UDP-N-acetylglucosamine:undecaprenylphosphate N-acetylglucosamine -1-phosphate transferase (EC 2.7.8.33), encoded by TX78_RS05685. MetaNetX MNXR81467.
- H2O + 30 UDP-N-acetyl-D-galactosamine(2-) + 30 UDPglucose <-> minor teichoic acid (acetylgalactosamine glucose phosphate, n=30) + 30 UDP + 30 UMP in the cytoplasm. Minor teichoic acid synthesis (n=30), no gene assigned. MetaNetX MNXR84311.
- UDP-N-acetylmuramoyl-L-alanyl-gamma-D-glutamyl-L-lysyl-D-alanyl-D-alanine + Undecaprenyl phosphate -> Undecaprenyl-diphospho-N-acetylmuramoyl-L-alanyl-gamma-D-glutamyl-L-lysyl-D-alanyl-D-alanine + UMP in the cytoplasm. phospho-N-acetylmuramoyl-pentapeptide-transferase (gamma-glutamate) (EC 2.7.8.13), encoded by TX78_RS01500. MetaNetX MNXR55822.
- Undecaprenyl-diphospho-N-acetylmuramoyl-L-alanyl-gamma-D-glutamyl-L-lysyl-D-alanyl-D-alanine + UDP-N-acetyl-alpha-D-glucosamine(2-) -> H+ + Undecaprenyl-diphospho-N-acetylmuramoyl-(N-acetylglucosamine)-L-alanyl-gamma-D-glutamyl-L-lysyl-D-alanyl-D-alanine + UDP in the cytoplasm. UDP-N-acetylglucosamine-N-acetylmuramyl-(pentapeptide)pyrophosphoryl-undecaprenol N-acetylglucosamine transferase (EC 2.4.1.227), encoded by TX78_RS01485. MetaNetX MNXR55984.
- ATP + Ammonium + Undecaprenyl-diphospho-N-acetylmuramoyl-(N-acetylglucosamine)-L-alanyl-gamma-D-glutamyl-L-lysyl-D-alanyl-D-alanine -> ADP + H+ + phosphate + Undecaprenyl-diphospho-N-acetylmuramoyl-(N-acetylglucosamine)-L-alanyl-D-isoglutaminyl-L-lysyl-D-alanyl-D-alanine in the cytoplasm. glutamine synthetase (uaaGgla) (EC 6.3.1.2), encoded by TX78_RS06085 or TX78_RS08745 or TX78_RS06100. MetaNetX MNXR83020.
- Undecaprenyl phosphate + UDP-N-acetylmuramoyl-L-alanyl-D-glutamyl-meso-2,6-diaminopimeloyl-D-alanyl-D-alanine -> Undecaprenyl-diphospho-N-acetylmuramoyl-L-alanyl-D-glutamyl-meso-2,6-diaminopimeloyl-D-alanyl-D-alanine + UMP in the cytoplasm. phospho-N-acetylmuramoyl-pentapeptide-transferase (meso-2,6-diaminopimelate) (EC 2.7.8.13), encoded by TX78_RS01500. MetaNetX MNXR4101.
- UDP-N-acetyl-alpha-D-glucosamine(2-) + Undecaprenyl-diphospho-N-acetylmuramoyl-L-alanyl-D-glutamyl-meso-2,6-diaminopimeloyl-D-alanyl-D-alanine -> H+ + Undecaprenyl-diphospho-N-acetylmuramoyl-(N-acetylglucosamine)-L-ala-D-glu-meso-2,6-diaminopimeloyl-D-ala-D-ala + UDP in the cytoplasm. UDP-N-acetylglucosamine-N-acetylmuramyl-(pentapeptide)pyrophosphoryl-undecaprenol N-acetylglucosamine transferase (EC 2.4.1.227), encoded by TX78_RS01485. MetaNetX MNXR55985.
- ATP + Ammonium + Undecaprenyl-diphospho-N-acetylmuramoyl-(N-acetylglucosamine)-L-ala-D-glu-meso-2,6-diaminopimeloyl-D-ala-D-ala -> ADP + H+ + phosphate + Undecaprenyl-diphospho-N-acetylmuramoyl-(N-acetylglucosamine)-L-alanyl-D-glutaminyl-meso-2,6-diaminopimeloyl-D-alanyl-D-alanine in the cytoplasm. glutamine synthetase (uaagmda) (EC 6.3.1.2), encoded by TX78_RS06085 or TX78_RS08745 or TX78_RS06100. MetaNetX MNXR83021.
- Peptidoglycan polymer (n-1 subunits) + H+ + Undecaprenyl-diphospho-N-acetylmuramoyl-(N-acetylglucosamine)-L-ala-D-glu-meso-2,6-diaminopimeloyl-D-ala-D-ala -> Peptidoglycan polymer (n subunits) + CO2 + Undecaprenyl diphosphate in the cytoplasm. Peptidoglycan subunit synthesis, encoded by TX78_RS07940. MetaNetX MNXR67415.
- H2O + Undecaprenyl diphosphate -> H+ + phosphate + Undecaprenyl phosphate in the cytoplasm. undecaprenyl-diphosphatase (EC 3.6.1.27), encoded by TX78_RS07040. MetaNetX MNXR55989.
- Peptidoglycan polymer (n-1 subunits) + Prenol-45n teichoic acid-glucose substituted <-> glycerol teichoic acid (n=45), linked, glucose substituted + Undecaprenyl phosphate in the cytoplasm. Teichoic acid glucose substituted export, encoded by TX78_RS00875 and unknown gene. MetaNetX MNXR28653.
- Peptidoglycan polymer (n-1 subunits) + Prenol-45n teichoic acid <-> glycerol teichoic acid (n=45), linked, unsubstituted + Undecaprenyl phosphate in the cytoplasm. Teichoic acid unsubstituted export, encoded by unknown gene and TX78_RS00875. MetaNetX MNXR28652.
- Prenol-45n teichoic acid + 45 UDPglucose <-> 45 H+ + Prenol-45n teichoic acid-glucose substituted + 45 UDP in the cytoplasm. Polyglycerol-phosphate alpha-glucosyltransferase, no gene assigned. MetaNetX MNXR80491.
- Acetyl-CoA + D-Glucosamine 1-phosphate -> N-Acetyl-D-glucosamine 1-phosphate + CoA + H+ in the cytoplasm. glucosamine-1-phosphate N-acetyltransferase (EC 2.3.1.157), encoded by TX78_RS10880 and TX78_RS10880. MetaNetX MNXR2417.
- ATP + Ammonium + Undecaprenyl-diphospho-N-acetylmuramoyl-(N-acetylglucosamine)-L-alanyl-D-glutamyl-L-lysyl-D-alanyl-D-alanine -> ADP + H+ + phosphate + Undecaprenyl-diphospho-N-acetylmuramoyl-(N-acetylglucosamine)-L-alanyl-D-glutaminyl-L-lysyl-D-alanyl-D-alanine in the cytoplasm. glutamine synthetase (uaaAgld) (EC 6.3.1.2), encoded by TX78_RS06100 or TX78_RS08745 or TX78_RS06085. MetaNetX MNXR83019.
- 1,2-Diisoheptadecanoyl-sn-glycerol + UDPglucose <-> H+ + Monoglucosyl-1,2 diisoheptadecanoylglycerol + UDP in the cytoplasm. isoheptadecanoyl-UDP-glucosyltransferase (monoglucosyl), no gene assigned. MetaNetX MNXR80528.
- Monoglucosyl-1,2 diisoheptadecanoylglycerol + UDPglucose <-> Diglucosyl-1,2 diisoheptadecanoylglycerol + H+ + UDP in the cytoplasm. isoheptadecanoyl-UDP-glucosyltransferase (diglucosyl), no gene assigned. MetaNetX MNXR80519.
- 24 CDPglycerol + Diglucosyl-1,2 diisoheptadecanoylglycerol <-> 24 CMP + 24 H+ + Isoheptadecanoyllipoteichoic acid (n=24), linked, unsubstituted in the cytoplasm. isoheptadecanoyl-lipoteichoic acid synthesis (n=24), linked, unsubstituted (EC 2.7.8.12), no gene assigned. MetaNetX MNXR28749.
- Isoheptadecanoyllipoteichoic acid (n=24), linked, unsubstituted + 24 UDPglucose <-> 24 H+ + Isoheptadecanoyllipoteichoic acid (n=24), linked, glucose substituted + 24 UDP in the cytoplasm. Isoheptadecanoyl-lipoteichoic acid synthesis n=24 linked glucose substituted, no gene assigned. MetaNetX MNXR80537.
- 24 D-alanine + 24 ATP + Isoheptadecanoyllipoteichoic acid (n=24), linked, unsubstituted -> 24 AMP + 24 H2O + Isoheptadecanoyllipoteichoic acid (n=24), linked, D-alanine substituted + 24 Diphosphate in the cytoplasm. Isoheptadecanoyl-lipoteichoic acid synthesis n=24 unlinked D-alanine substituted, no gene assigned. MetaNetX MNXR28776.
- Isoheptadecanoyllipoteichoic acid (n=24), linked, unsubstituted + 24 UDP-N-acetyl-alpha-D-glucosamine(2-) <-> 24 H+ + Isoheptadecanoyllipoteichoic acid (n=24), linked, N-acetyl-D-glucosamine + 24 UDP in the cytoplasm. isoheptadecanoyl-lipoteichoic acid synthesis (n=24), linked, N-acetylglucosamine substituted (EC 2.7.8.-), encoded by TX78_RS05685. MetaNetX MNXR67457.
- D-Glucosamine 1-phosphate <-> D-Glucosamine 6-phosphate in the cytoplasm. phosphoglucosamine mutase (EC 5.4.2.10), encoded by TX78_RS04080. MetaNetX MNXR4183.
- 1,2-Diacyl-sn-glycerol (dioctadecanoyl, n-C18:0) + UDPglucose -> H+ + Monoglucosyl-1,2 distearoylglycerol + UDP in the cytoplasm. Stearoyl-UDP-glucosyltransferase monoglucosyl, no gene assigned. MetaNetX MNXR94335.
- Monoglucosyl-1,2 distearoylglycerol + UDPglucose -> Diglucosyl-1,2 distearoylglycerol + H+ + UDP in the cytoplasm. Stearoyl-UDP-glucosyltransferase diglucosyl, no gene assigned. MetaNetX MNXR80518.
- 24 CDPglycerol + Diglucosyl-1,2 distearoylglycerol <-> 24 CMP + 24 H+ + Stearoyllipoteichoic acid (n=24), linked, unsubstituted in the cytoplasm. stearoyl-lipoteichoic acid synthesis (n=24), linked, unsubstituted (EC 2.7.8.12), no gene assigned. MetaNetX MNXR28748.
- Stearoyllipoteichoic acid (n=24), linked, unsubstituted + 24 UDPglucose <-> 24 H+ + Stearoyllipoteichoic acid (n=24), linked, glucose substituted + 24 UDP in the cytoplasm. Stearoyl-lipoteichoic acsd synthesis n=24 linked glucose substituted, no gene assigned. MetaNetX MNXR80536.
- 24 D-alanine + 24 ATP + Stearoyllipoteichoic acid (n=24), linked, unsubstituted -> 24 AMP + 24 H2O + 24 Diphosphate + Stearoyllipoteichoic acid (n=24), linked, D-alanine substituted in the cytoplasm. Stearoyl-lipoteichoic acid synthesis n=24 unlinked D-alanine substituted, no gene assigned. MetaNetX MNXR28775.
- Stearoyllipoteichoic acid (n=24), linked, unsubstituted + 24 UDP-N-acetyl-alpha-D-glucosamine(2-) <-> 24 H+ + Stearoyllipoteichoic acid (n=24), linked, N-acetyl-D-glucosamine + 24 UDP in the cytoplasm. stearoyl-lipoteichoic acid synthesis (n=24), linked, N-acetylglucosamine substituted (EC 2.7.8.-), encoded by TX78_RS05685. MetaNetX MNXR67456.
- 24 CDPglycerol + Diglucosyl-1,2 dianteisoheptadecanoylglycerol <-> Anteisoheptadecanoyllipoteichoic acid (n=24), linked, unsubstituted + 24 CMP + 24 H+ in the cytoplasm. anteisoheptadecanoyl-lipoteichoic acid synthesis (n=24), linked, unsubstituted (EC 2.7.8.12), no gene assigned. MetaNetX MNXR28750.
- Anteisoheptadecanoyllipoteichoic acid (n=24), linked, unsubstituted + 24 UDPglucose <-> Anteisoheptadecanoyllipoteichoic acid (n=24), linked, glucose substituted + 24 H+ + 24 UDP in the cytoplasm. Anteisoheptadecanoyl-lipoteichoic acid synthesis n=24 linked glucose substituted, no gene assigned. MetaNetX MNXR80538.
- Anteisoheptadecanoyllipoteichoic acid (n=24), linked, unsubstituted + 24 D-alanine + 24 ATP -> Anteisoheptadecanoyllipoteichoic acid (n=24), linked, D-alanine substituted + 24 AMP + 24 H2O + 24 Diphosphate in the cytoplasm. Anteisoheptadecanoyl-lipoteichoic acid synthesis n=24 unlinked D-alanine substituted, no gene assigned. MetaNetX MNXR28777.
- Anteisoheptadecanoyllipoteichoic acid (n=24), linked, unsubstituted + 24 UDP-N-acetyl-alpha-D-glucosamine(2-) <-> Anteisoheptadecanoyllipoteichoic acid (n=24), linked, N-acetyl-D-glucosamine + 24 H+ + 24 UDP in the cytoplasm. anteisoheptadecanoyl-lipoteichoic acid synthesis (n=24), linked, N-acetylglucosamine substituted (EC 2.7.8.-), encoded by TX78_RS05685. MetaNetX MNXR67458.
- Myristoyllipoteichoic acid (n=24), linked, unsubstituted + 24 UDP-N-acetyl-alpha-D-glucosamine(2-) <-> 24 H+ + Myristoyllipoteichoic acid (n=24), linked, N-acetyl-D-glucosamine + 24 UDP in the cytoplasm. myristoyl-lipoteichoic acid synthesis (n=24), linked, N-acetylglucosamine substituted (EC 2.7.8.-), encoded by TX78_RS05685. MetaNetX MNXR67455.
- Palmitoyllipoteichoic acid (n=24), linked, unsubstituted + 24 UDP-N-acetyl-alpha-D-glucosamine(2-) <-> 24 H+ + Palmitoyllipoteichoic acid (n=24), linked, N-acetyl-D-glucosamine + 24 UDP in the cytoplasm. palmitoyl-lipoteichoic acid synthesis (n=24), linked, N-acetylglucosamine substituted (EC 2.7.8.-), encoded by TX78_RS05685. MetaNetX MNXR67454.
- Anteisopentadecanoyllipoteichoic acid (n=24), linked, unsubstituted + 24 UDP-N-acetyl-alpha-D-glucosamine(2-) <-> Anteisopentadecanoyllipoteichoic acid (n=24), linked, N-acetyl-D-glucosamine + 24 H+ + 24 UDP in the cytoplasm. anteisopentadecanoyl-lipoteichoic acid synthesis (n=24), linked, N-acetylglucosamine substituted (EC 2.7.8.-), encoded by TX78_RS05685. MetaNetX MNXR67461.
- Isotetradecanoyllipoteichoic acid (n=24), linked, unsubstituted + 24 UDP-N-acetyl-alpha-D-glucosamine(2-) <-> 24 H+ + Isotetradecanoyllipoteichoic acid (n=24), linked, N-acetyl-D-glucosamine + 24 UDP in the cytoplasm. isotetradecanoyl-lipoteichoic acid synthesis (n=24), linked, N-acetylglucosamine substituted (EC 2.7.8.-), encoded by TX78_RS05685. MetaNetX MNXR67459.
- Isopentadecanoyllipoteichoic acid (n=24), linked, unsubstituted + 24 UDP-N-acetyl-alpha-D-glucosamine(2-) <-> 24 H+ + Isopentadecanoyllipoteichoic acid (n=24), linked, N-acetyl-D-glucosamine + 24 UDP in the cytoplasm. isopentadecanoyl-lipoteichoic acid synthesis (n=24), linked, N-acetylglucosamine substituted (EC 2.7.8.-), encoded by TX78_RS05685. MetaNetX MNXR67460.
- Isohexadecanoyllipoteichoic acid (n=24), linked, unsubstituted + 24 UDP-N-acetyl-alpha-D-glucosamine(2-) <-> 24 H+ + Isohexadecanoyllipoteichoic acid (n=24), linked, N-acetyl-D-glucosamine + 24 UDP in the cytoplasm. isohexadecanoyl-lipoteichoic acid synthesis (n=24), linked, N-acetylglucosamine substituted (EC 2.7.8.-), encoded by TX78_RS05685. MetaNetX MNXR67462.
- H+ + NADPH + UDP-N-acetyl-3-O-(1-carboxyvinyl)-D-glucosamine -> NADP+ + UDP-N-acetylmuramate in the cytoplasm. UDP-N-acetylenolpyruvoylglucosamine reductase (EC 1.1.1.158), encoded by TX78_RS03560. MetaNetX MNXR55988.
- L-alanine + ATP + UDP-N-acetylmuramate -> ADP + H+ + phosphate + UDP-N-acetylmuramoyl-L-alanine in the cytoplasm. UDP-N-acetylmuramoyl-L-alanine synthetase (EC 6.3.2.8), encoded by TX78_RS01480. MetaNetX MNXR55986.
- ATP + D-Glutamate + UDP-N-acetylmuramoyl-L-alanine -> ADP + H+ + phosphate + UDP-N-acetylmuramoyl-L-alanyl-D-glutamate in the cytoplasm. UDP-N-acetylmuramoyl-L-alanyl-D-glutamate synthetase (EC 6.3.2.9), encoded by TX78_RS01495. MetaNetX MNXR5205.
- meso-2,6-Diaminoheptanedioate + ATP + UDP-N-acetylmuramoyl-L-alanyl-D-glutamate -> ADP + H+ + phosphate + UDP-N-acetylmuramoyl-L-alanyl-D-gamma-glutamyl-meso-2,6-diaminopimelate in the cytoplasm. UDP-N-acetylmuramoyl-L-alanyl-D-glutamyl-meso-2,6-diaminopimelate synthetase (EC 6.3.2.13), encoded by TX78_RS13425. MetaNetX MNXR5186.
- D-Alanyl-D-alanine + ATP + UDP-N-acetylmuramoyl-L-alanyl-D-gamma-glutamyl-meso-2,6-diaminopimelate -> ADP + H+ + phosphate + UDP-N-acetylmuramoyl-L-alanyl-D-glutamyl-meso-2,6-diaminopimeloyl-D-alanyl-D-alanine in the cytoplasm. UDP-N-acetylmuramoyl-L-alanyl-D-glutamyl-meso-2,6-diaminopimeloyl-D-alanyl-D-alanine synthetase (EC 6.3.2.15), no gene assigned. MetaNetX MNXR5251.
- Farnesyl diphosphate + 8 Isopentenyl diphosphate -> 8 Diphosphate + Undecaprenyl diphosphate in the cytoplasm. Undecaprenyl diphosphate synthase (EC 2.5.1.31), no gene assigned. MetaNetX MNXR55990.